Adenosylcobalamin biosynthesis in Diacronema lutheri

Class: Cofactor biosynthesis. Proteins placed by automatic annotation (unreviewed entries).

Sub-pathway: adenosylcobalamin from cob(II)yrinate a,c-diamide
Step 7 of 7: adenosylcobinamide-GDP ribazoletransferase (EC 2.7.8.26). Genes: KFE25_011371 (A0A8J6C715)
  alpha-ribazole 5'-phosphate + adenosylcob(III)inamide-GDP = adenosylcob(III)alamin 5'-phosphate + GMP + H(+) [RHEA:23560]
  alpha-ribazole + adenosylcob(III)inamide-GDP = adenosylcob(III)alamin + GMP + H(+) [RHEA:16049]
